EMBL GEMs Millisia brevis NBRC 105863: Glycolysis / Gluconeogenesis
Organism: Millisia brevis NBRC 105863
21 reactions and 33 genes.
The model file names no subsystems; reactions are grouped by the subsystem or pathway that their identifiers have in BiGG, VMH, KEGG or MetaCyc, so a group may be only a fragment of its pathway.

- Ethanol + NADP+ ⇌ Acetaldehyde + H+ + NADPH in the cytosol. Alcohol dehydrogenase (ethanol, NADP) (EC 1.1.1.1, 1.1.1.184, 1.1.1.2), encoded by WP_066908010.1 or WP_066908535.1 or WP_066910073.1.
- D-Glycerate 2-phosphate ⇌ H2O + Phosphoenolpyruvate in the cytosol. Enolase (EC 4.2.1.11), encoded by WP_066909206.1.
- ADP + H+ + Phosphoenolpyruvate → ATP + Pyruvate in the cytosol. Pyruvate kinase (EC 2.7.1.40), encoded by WP_066905235.1 or WP_066913046.1.
- L-Lactate + NAD+ ⇌ H+ + NADH + Pyruvate in the cytosol. L-lactate dehydrogenase (EC 1.1.1.27), encoded by WP_066909606.1 or WP_066911585.1.
- CoA + NAD+ + Pyruvate → Acetyl-CoA + CO2 + NADH in the cytosol. Pyruvate dehydrogenase (EC 2.3.1.12), encoded by WP_066907135.1 and WP_066911654.1 and WP_084351633.1.
- D-Fructose 1,6-bisphosphate ⇌ Dihydroxyacetone phosphate + Glyceraldehyde 3-phosphate in the cytosol. Fructose-bisphosphate aldolase (EC 4.1.2.13), encoded by WP_066913563.1.
- Dihydroxyacetone phosphate ⇌ Glyceraldehyde 3-phosphate in the cytosol. Triose-phosphate isomerase (EC 5.3.1.1), encoded by WP_084350763.1.
- D-Fructose 6-phosphate ⇌ Dihydroxyacetone + Glyceraldehyde 3-phosphate in the cytosol. Fructose 6-phosphate aldolase (EC 4.1.2), no gene assigned.
- Glyceraldehyde 3-phosphate + NAD+ + Phosphate ⇌ 3-Phospho-D-glyceroyl phosphate + H+ + NADH in the cytosol. Glyceraldehyde-3-phosphate dehydrogenase (EC 1.2.1.59), encoded by WP_066903746.1.
- 3-Phospho-D-glycerate + ATP ⇌ 3-Phospho-D-glyceroyl phosphate + ADP in the cytosol. Phosphoglycerate kinase (EC 2.7.2.3), encoded by WP_066903744.1.
- D-Fructose 1,6-bisphosphate + H2O → D-Fructose 6-phosphate + Phosphate in the cytosol. Fructose-bisphosphatase (EC 3.1.3.11), encoded by WP_066905190.1.
- D-Glucose 6-phosphate ⇌ D-Fructose 6-phosphate in the cytosol. Glucose-6-phosphate isomerase (EC 5.3.1.9), encoded by WP_066909000.1.
- NAD+ + Dihydrolipolprotein → H+ + NADH + Lipoylprotein in the cytosol. Glycine-cleavage complex (EC 1.8.1.4), encoded by WP_066905458.1 and WP_066906304.1.
- ATP + D-Glucose → ADP + D-Glucose 6-phosphate + H+ in the cytosol. Hexokinase (D-glucose:ATP) (EC 2.7.1.2), encoded by WP_066907044.1 or WP_066908477.1.
- GTP + Oxaloacetate → CO2 + GDP + Phosphoenolpyruvate in the cytosol. PEPCK re (EC 4.1.1.32), encoded by WP_066908480.1.
- D-Glycerate 2-phosphate ⇌ 3-Phospho-D-glycerate in the cytosol. Phosphoglycerate mutase (EC 5.4.2.12), encoded by WP_066903570.1 or WP_066904008.1 or WP_066904517.1 or WP_066909348.1 or WP_066911561.1 or WP_084351656.1.
- Glycogen → Branching glycogen in the cytosol. 1,4-alpha-glucan branching enzyme (glycogen -> bglycogen) (EC 2.4.1.18), encoded by WP_084351018.1.
- Branching glycogen → Glycogen in the cytosol. Glycogen debranching enzyme (bglycogen -> glycogen) (EC 2.4.1.18), encoded by WP_066910683.1.
- Glycogen + Phosphate → D-Glucose 1-phosphate in the cytosol. Glycogen phosphorylase, encoded by WP_066904862.1 or WP_084351018.1.
- ATP + D-Glucose 1-phosphate + H+ → ADPglucose + Diphosphate in the cytosol. Glucose-1-phosphate adenylyltransferase (EC 2.7.7.27), encoded by WP_066905632.1.
- ADPglucose → ADP + Glycogen + H+ in the cytosol. Glycogen synthase (ADPGlc) (EC 2.4.1.21), encoded by WP_066904447.1.

Genes: WP_066908010.1, WP_066908535.1, WP_066910073.1, WP_066909206.1, WP_066913563.1, WP_066905190.1, WP_066903746.1, WP_066905458.1, WP_066906304.1, WP_084351018.1, WP_066904862.1, WP_066904447.1, WP_066910683.1, WP_066905632.1, WP_066907044.1, WP_066908477.1, WP_066909606.1, WP_066911585.1, WP_066907135.1, WP_066911654.1, WP_084351633.1, WP_066908480.1, WP_066909000.1, WP_066903744.1, WP_066903570.1, WP_066904008.1, WP_066904517.1, WP_066909348.1, WP_066911561.1, WP_084351656.1, WP_066905235.1, WP_066913046.1, WP_084350763.1